MapMan bin: Cell cycle organisation > cytokinesis > cell-plate formation > SNARE cell-plate vesicle fusion complex > Qa-SNARE component KNOLLE
Species: Aegilops tauschii
Database: MapMan bin assignment (PLAZA 5.0)
Identifier: 13.4.2.3.1
Parent bin: Cell cycle organisation > cytokinesis > cell-plate formation > SNARE cell-plate vesicle fusion complex

Genes assigned to this bin (1):
- AET4Gv20138400
